A KEGG organism pathway
Organism: Gallionella capsiferriformans (Prokaryotes > Bacteria > Betaproteobacteria > Gallionella)
Projected from a reference pathway through KEGG orthologs, so not all of it need apply to this organism.

Reactions:
- D-Ornithine <=> 5-Amino-2-oxopentanoic acid. D-Ornithine + 2-Oxo acid <=> 5-Amino-2-oxopentanoic acid + D-Amino acid (R02459, EC 2.6.1.21). Catalysed by D-alanine transaminase: Galf_2080.
- D-Arginine <=> 5-Guanidino-2-oxopentanoate. D-Arginine + 2-Oxo acid <=> 5-Guanidino-2-oxopentanoate + D-Amino acid (R02924, EC 2.6.1.21). Catalysed by D-alanine transaminase: Galf_2080.
- L-Alanine <=> D-Alanine (R00401, EC 5.1.1.1). Catalysed by alanine racemase: Galf_0614.
- D-Alanine <=> Pyruvate. D-Alanine + 2-Oxoglutarate <=> Pyruvate + D-Glutamate (R01148, EC 2.6.1.21). Catalysed by D-alanine transaminase: Galf_2080.
- D-Alanine => D-Alanyl-D-alanine. ATP + 2 D-Alanine <=> ADP + Orthophosphate + D-Alanyl-D-alanine (R01150, EC 6.3.2.4). Catalysed by D-alanine-D-alanine ligase: Galf_0337, Galf_1428.
- D-Alanine <=> Pyruvate. D-Amino acid + Pyruvate <=> 2-Oxo acid + D-Alanine (R01344, EC 2.6.1.21). Catalysed by D-alanine transaminase: Galf_2080.
- D-Glutamate => UDP-N-acetylmuramoyl-L-alanyl-D-glutamate. ATP + UDP-N-acetylmuramoyl-L-alanine + D-Glutamate <=> ADP + Orthophosphate + UDP-N-acetylmuramoyl-L-alanyl-D-glutamate (R02783, EC 6.3.2.9). Catalysed by UDP-N-acetylmuramoylalanine--D-glutamate ligase: Galf_0332.
- L-Glutamate <=> D-Glutamate (R00260, EC 5.1.1.3). Catalysed by glutamate racemase: Galf_0106.
- D-Phenylalanine <=> Phenylpyruvate. D-Phenylalanine + 2-Oxoglutarate <=> Phenylpyruvate + D-Glutamate (R01582, EC 2.6.1.21). Catalysed by D-alanine transaminase: Galf_2080.
- LL-2,6-Diaminoheptanedioate <=> meso-2,6-Diaminoheptanedioate (R02735, EC 5.1.1.7). Catalysed by diaminopimelate epimerase: Galf_2686.
- meso-2,6-Diaminoheptanedioate => L-Lysine. meso-2,6-Diaminoheptanedioate <=> L-Lysine + CO2 (R00451, EC 4.1.1.20). Catalysed by diaminopimelate decarboxylase: Galf_2094.
- D-Lysine => 6-Amino-2-oxohexanoate. D-Lysine + 2-Oxo acid <=> 6-Amino-2-oxohexanoate + D-Amino acid (R02851, EC 2.6.1.21). Catalysed by D-alanine transaminase: Galf_2080.

Name of this pathway: D-Amino acid metabolism - Gallionella capsiferriformans
KEGG pathway gca00470
Class: Metabolism > Metabolism of other amino acids
